Organism: Lonicera japonica
Source: MapMan bin assignment (PLAZA 5.0)

Genes assigned to this bin (1):
- Lj2C468G7

MapMan bin: Chromatin organisation > post-translational histone modification > histone acetylation > NuA4 histone acetyltransferase complex > assembly platform > assembly platform component TRA1
Identifier: 12.3.1.1.2.2
Parent bin: Chromatin organisation > post-translational histone modification > histone acetylation > NuA4 histone acetyltransferase complex > assembly platform
